MapMan bin: Protein biosynthesis > ribosome biogenesis > large ribosomal subunit (LSU) > LSU proteome > component RPL29
Species: Vaccinium macrocarpon
Database: MapMan bin assignment (PLAZA 5.0)
Identifier: 17.1.2.1.30
Parent bin: Protein biosynthesis > ribosome biogenesis > large ribosomal subunit (LSU) > LSU proteome

Genes assigned to this bin (1):
- vmacro08066
